A KEGG organism pathway
Organism: Streptomyces secundicynarae (Prokaryotes > Bacteria > Actinomycetota > Streptomyces)
Projected from a reference pathway through KEGG orthologs, so not all of it need apply to this organism.
Only part of this genome's gene assignments is listed here.

## Reaction sequence 1 (genes listed for only part of it)
1) L-Aspartate => Iminoaspartate. Reaction R00481 or R07410 or R07407.
2) Iminoaspartate => Quinolinate. Quinolinate + 2 H2O + Orthophosphate <=> Iminoaspartate + Glycerone phosphate (R04292, EC 2.5.1.72). Catalysed by quinolinate synthase: nadA (ABZO29_32560).
3) Quinolinate => Nicotinate D-ribonucleotide. Nicotinate D-ribonucleotide + Diphosphate + CO2 <=> Quinolinate + 5-Phospho-alpha-D-ribose 1-diphosphate (R03348, EC 2.4.2.19). Catalysed by nicotinate-nucleotide pyrophosphorylase (carboxylating): nadC (ABZO29_20155).
4) Nicotinate D-ribonucleotide <=> Deamino-NAD+. ATP + Nicotinate D-ribonucleotide <=> Diphosphate + Deamino-NAD+ (R03005, EC 2.7.7.18). Catalysed by nicotinate-nucleotide adenylyltransferase: nadD (ABZO29_28990).
5) Deamino-NAD+ => NAD+. Reaction R00189 or R00257.

## Further reactions
Nicotinate D-ribonucleoside <=> Nicotinate. Nicotinate D-ribonucleoside + Orthophosphate <=> Nicotinate + alpha-D-Ribose 1-phosphate + H+ (R02295, EC 2.4.2.1). Catalysed by purine-nucleoside phosphorylase: deoD (ABZO29_40090).
Deamino-NAD+ => Nicotinate D-ribonucleotide. Deamino-NAD+ + H2O <=> AMP + Nicotinate D-ribonucleotide (R03004, EC 3.6.1.22). Catalysed by NAD+ diphosphatase: nudC (ABZO29_16490).
NAD+ => Nicotinamide D-ribonucleotide. NAD+ + H2O <=> AMP + Nicotinamide D-ribonucleotide (R00103, EC 3.6.1.22). Catalysed by NAD+ diphosphatase: nudC.
Nicotinamide D-ribonucleotide <=> NAD+. ATP + Nicotinamide D-ribonucleotide <=> Diphosphate + NAD+ (R00137, EC 2.7.7.18). Catalysed by nicotinate-nucleotide adenylyltransferase: nadD.
NAD+ <=> NADP+. NADPH + NAD+ <=> NADP+ + NADH (R00112, EC 1.6.1.1). Catalysed by NAD(P) transhydrogenase: sthA (ABZO29_05590).
Nicotinamide-beta-riboside <=> Nicotinamide. Nicotinamide-beta-riboside + Orthophosphate <=> Nicotinamide + alpha-D-Ribose 1-phosphate (R02294, EC 2.4.2.1). Catalysed by purine-nucleoside phosphorylase: deoD.

This pathway is Nicotinate and nicotinamide metabolism - Streptomyces secundicynarae.
KEGG pathway ssec00760
Class: Metabolism > Metabolism of cofactors and vitamins
